Organism: Mangrovibacterium marinum. Proteins placed by automatic annotation (unreviewed entries).

Sub-pathway: IMP from 5-formamido-1-(5-phospho-D-ribosyl)imidazole-4-carboxamide
Step 1 of 1: IMP cyclohydrolase (EC 3.5.4.10); phosphoribosylaminoimidazolecarboxamide formyltransferase (EC 2.1.2.3). Genes: purH (C8N47_12429, A0A2T5BXT3)
  IMP + H2O = 5-formamido-1-(5-phospho-D-ribosyl)imidazole-4-carboxamide [RHEA:18445]
  (6R)-10-formyltetrahydrofolate + 5-amino-1-(5-phospho-beta-D-ribosyl)imidazole-4-carboxamide = 5-formamido-1-(5-phospho-D-ribosyl)imidazole-4-carboxamide + (6S)-5,6,7,8-tetrahydrofolate [RHEA:22192]

Sub-pathway: N(1)-(5-phospho-D-ribosyl)glycinamide from 5-phospho-alpha-D-ribose 1-diphosphate
Step 2 of 2: phosphoribosylamine--glycine ligase (EC 6.3.4.13). Genes: purD (C8N47_101264, A0A2T5C6N5)
  5-phospho-beta-D-ribosylamine + glycine + ATP = N(1)-(5-phospho-beta-D-ribosyl)glycinamide + ADP + phosphate + H(+) [RHEA:17453]

Sub-pathway: N(2)-formyl-N(1)-(5-phospho-D-ribosyl)glycinamide from N(1)-(5-phospho-D-ribosyl)glycinamide (10-formyl THF route)
Step 1 of 1: phosphoribosylglycinamide formyltransferase 1 (EC 2.1.2.2). Genes: purN (C8N47_107146, A0A2T5C2A0)
  N(1)-(5-phospho-beta-D-ribosyl)glycinamide + (6R)-10-formyltetrahydrofolate = N(2)-formyl-N(1)-(5-phospho-beta-D-ribosyl)glycinamide + (6S)-5,6,7,8-tetrahydrofolate + H(+) [RHEA:15053]

Sub-pathway: N(2)-formyl-N(1)-(5-phospho-D-ribosyl)glycinamide from N(1)-(5-phospho-D-ribosyl)glycinamide (formate route)
Step 1 of 1: phosphoribosylglycinamide formyltransferase 2 (EC 6.3.1.21). Genes: purT (C8N47_12413, A0A2T5BXS3)
  N(1)-(5-phospho-beta-D-ribosyl)glycinamide + formate + ATP = N(2)-formyl-N(1)-(5-phospho-beta-D-ribosyl)glycinamide + ADP + phosphate + H(+) [RHEA:24829]

Sub-pathway: 5-amino-1-(5-phospho-D-ribosyl)imidazole from N(2)-formyl-N(1)-(5-phospho-D-ribosyl)glycinamide
Step 1 of 2: phosphoribosylformylglycinamidine synthase (EC 6.3.5.3). Genes: purL (C8N47_10448, A0A2T5C3W1)
  N(2)-formyl-N(1)-(5-phospho-beta-D-ribosyl)glycinamide + L-glutamine + ATP + H2O = 2-formamido-N(1)-(5-O-phospho-beta-D-ribosyl)acetamidine + L-glutamate + ADP + phosphate + H(+) [RHEA:17129]
Step 2 of 2: phosphoribosylformylglycinamidine cyclo-ligase (EC 6.3.3.1). Genes: C8N47_109106 (A0A2T5C195)
  2-formamido-N(1)-(5-O-phospho-beta-D-ribosyl)acetamidine + ATP = 5-amino-1-(5-phospho-beta-D-ribosyl)imidazole + ADP + phosphate + H(+) [RHEA:23032]

Sub-pathway: 5-amino-1-(5-phospho-D-ribosyl)imidazole-4-carboxylate from 5-amino-1-(5-phospho-D-ribosyl)imidazole (N5-CAIR route)
Step 2 of 2: 5-(carboxyamino)imidazole ribonucleotide mutase (EC 5.4.99.18). Genes: purE (C8N47_1209, A0A2T5BYA7)
  5-carboxyamino-1-(5-phospho-D-ribosyl)imidazole + H(+) = 5-amino-1-(5-phospho-D-ribosyl)imidazole-4-carboxylate [RHEA:13193]

Sub-pathway: 5-amino-1-(5-phospho-D-ribosyl)imidazole-4-carboxamide from 5-amino-1-(5-phospho-D-ribosyl)imidazole-4-carboxylate
Step 1 of 2: phosphoribosylaminoimidazolesuccinocarboxamide synthase (EC 6.3.2.6). Genes: purC (C8N47_11545, A0A2T5BZA9)
  5-amino-1-(5-phospho-D-ribosyl)imidazole-4-carboxylate + L-aspartate + ATP = (2S)-2-[5-amino-1-(5-phospho-beta-D-ribosyl)imidazole-4-carboxamido]succinate + ADP + phosphate + 2 H(+) [RHEA:22628]
Step 2 of 2: adenylosuccinate lyase (EC 4.3.2.2). Genes: C8N47_103154 (A0A2T5C4T7)
  N(6)-(1,2-dicarboxyethyl)-AMP = fumarate + AMP [RHEA:16853]
  (2S)-2-[5-amino-1-(5-phospho-beta-D-ribosyl)imidazole-4-carboxamido]succinate = 5-amino-1-(5-phospho-beta-D-ribosyl)imidazole-4-carboxamide + fumarate [RHEA:23920]

Sub-pathway: formate from 10-formyl-5,6,7,8-tetrahydrofolate
Step 1 of 1: formyltetrahydrofolate deformylase (EC 3.5.1.10). Genes: purU (C8N47_102209, A0A2T5C5N0)
  (6R)-10-formyltetrahydrofolate + H2O = (6S)-5,6,7,8-tetrahydrofolate + formate + H(+) [RHEA:19833]

Pathway: IMP biosynthesis via de novo pathway (purine metabolism) in Mangrovibacterium marinum.
